MapMan bin: Lipid metabolism > lipid A biosynthesis > lipid-A-disaccharide synthase (LpxB)
Species: Triticum aestivum
Database: MapMan bin assignment (PLAZA 5.0)
Identifier: 5.6.4
Parent bin: Lipid metabolism > lipid A biosynthesis

Genes assigned to this bin (3):
- LOC123079189 (probable lipid-A-disaccharide synthase, mitochondrial)
- LOC123062074 (probable lipid-A-disaccharide synthase, mitochondrial)
- LOC123070798 (probable lipid-A-disaccharide synthase, mitochondrial)
